Cell division > DNA replication > elongation > DNA polymerase alpha complex > primase component POLA4
Cucumis sativus, MapMan bin assignment (MapMan store resource 536)

Identifier: 13.1.3.1.4
Parent bin: Cell division > DNA replication > elongation > DNA polymerase alpha complex

Genes assigned to this bin (1):
- csav3_5g039570
